EMBL GEMs Salinihabitans flavidus DSM 27842: TCA cycle
Organism: Salinihabitans flavidus DSM 27842
3 reactions and 6 genes.
The model file names no subsystems; reactions are grouped by the subsystem or pathway that their identifiers have in BiGG, VMH, KEGG or MetaCyc, so a group may be only a fragment of its pathway.

reaction | equation | compartment | EC | gene rule | PMID
PC: Pyruvate carboxylase | ATP + Bicarbonate + Pyruvate → ADP + H+ + Oxaloacetate + Phosphate | cytosol | 6.4.1.1 | WP_093116487.1 or WP_093120251.1 | -
PDHcr: Pyruvate dehydrogenase (dihydrolipoamide dehydrogenase) reversible | NAD+ + Dihydrolipoamide → H+ + NADH + Lipoamide | cytosol | 1.8.1.4 | WP_093114585.1 or WP_093116930.1 or WP_093118325.1 | -
AKGDa: Oxoglutarate dehydrogenase (lipoamide) | 2-Oxoglutarate + H+ + Lipoamide ⇌ CO2 + S Succinyldihydrolipoamide | cytosol | 1.2.4.2 | WP_093120197.1 | -